Organism: Pyrolobus fumarii 1A, genome GCF_000223395.1 (Crenarchaeota); 3 of 4 orthologous groups of one pathway present.

- SerA, Phosphoglycerate dehydrogenase (COG0111; EC 1.1.1.95): PYRFU_RS03400 (WP_244403870.1, 314 aa)
- SerB, Phosphoserine phosphatase (COG0560; EC 3.1.3.3): PYRFU_RS00375 (WP_014025622.1, 223 aa)
- GlyA, Glycine/serine hydroxymethyltransferase (COG0112; EC 2.1.2.1): PYRFU_RS07375 (WP_014027034.1, 441 aa)
Not found in this genome: SerC (COG1932)

Pathway or system: Serine biosynthesis.
